# Glutathione metabolism - Acinetobacter johnsonii
KEGG pathway ajo00480
Organism: Acinetobacter johnsonii (Prokaryotes > Bacteria > other Gammaproteobacteria > Acinetobacter)
The steps and any description are KEGG's general ones. This genome's genes are matched to them by orthology.
Class: Metabolism > Metabolism of other amino acids

[Glutathione biosynthesis, glutamate => glutathione (module M00118, complete in this genome)]
(1) L-Glutamate => gamma-L-Glutamyl-L-cysteine. ATP + L-Glutamate + L-Cysteine <=> ADP + Orthophosphate + gamma-L-Glutamyl-L-cysteine (R00894, EC 6.3.2.2). Catalysed by glutamate---cysteine ligase: RZ95_00500.
(2) gamma-L-Glutamyl-L-cysteine => Glutathione. ATP + gamma-L-Glutamyl-L-cysteine + Glycine <=> ADP + Orthophosphate + Glutathione (R00497, EC 6.3.2.3). Catalysed by glutathione synthase: RZ95_00655.

[Further reactions]
- 5-Oxoproline => L-Glutamate. ATP + 5-Oxoproline + 2 H2O <=> ADP + Orthophosphate + L-Glutamate (R00251, EC 3.5.2.9). Catalysed by 5-oxoprolinase (ATP-hydrolysing) subunit A: RZ95_11545.
- NADPH + Glutathione disulfide => NADP+ + Glutathione. 2 Glutathione + NADP+ <=> Glutathione disulfide + NADPH + H+ (R00115, EC 1.8.1.7). Catalysed by glutathione reductase (NADPH): RZ95_17800, RZ95_18725.
- Glutathione => Glutathione disulfide. Hydrogen peroxide + 2 Glutathione <=> Glutathione disulfide + 2 H2O (R00274, EC 1.11.1.9). Catalysed by glutathione peroxidase: RZ95_00650, RZ95_09860, RZ95_16195.
- Cys-Gly => Glycine + L-Cysteine. Cys-Gly + H2O <=> L-Cysteine + Glycine (R00899, EC 3.4.11.1, 3.4.11.2). Catalysed by leucyl aminopeptidase: RZ95_15835; aminopeptidase N: RZ95_07705.
- RX + Glutathione => R-S-Glutathione. RX + Glutathione <=> Halide + R-S-Glutathione (R03522, EC 2.5.1.18). Catalysed by glutathione S-transferase: RZ95_05560, RZ95_09755, RZ95_11245, RZ95_13005, RZ95_16355, RZ95_17870.
- R-S-Cysteinylglycine => S-Substituted L-cysteine + Glycine. R-S-Cysteinylglycine + H2O <=> S-Substituted L-cysteine + Glycine (R04951, EC 3.4.11.1, 3.4.11.2). Catalysed by leucyl aminopeptidase: RZ95_15835; aminopeptidase N: RZ95_07705.
- NADP+ => NADPH. Isocitrate + NADP+ <=> 2-Oxoglutarate + CO2 + NADPH + H+ (R00267, EC 1.1.1.42). Catalysed by isocitrate dehydrogenase: RZ95_07030, RZ95_07205.

[Modules complete in this genome]
- Glutathione biosynthesis, glutamate => glutathione (M00118)
